Organism: Marinobacterium iners DSM 11526. Proteins placed by automatic annotation (unreviewed entries).

Member: 3-carboxyethylcatechol 2,3-dioxygenase (EC 1.13.11.16). Genes: mhpB (SAMN02745729_1297, A0A1H4H7R8)
  (2E)-3-(2,3-dihydroxyphenyl)prop-2-enoate + O2 = (2Z,4E,7E)-2-hydroxy-6-oxonona-2,4,7-trienedioate + H(+) [RHEA:25054]
  3-(2,3-dihydroxyphenyl)propanoate + O2 = (2Z,4E)-2-hydroxy-6-oxonona-2,4-dienedioate + H(+) [RHEA:23840]
Member: 2-hydroxy-6-oxonona-2,4-dienedioate hydrolase (EC 3.7.1.14). Genes: mhpC (SAMN02745729_1294, A0A1H4H7Q7)
  (2Z,4E,7E)-2-hydroxy-6-oxonona-2,4,7-trienedioate + H2O = (2Z)-2-hydroxypenta-2,4-dienoate + fumarate + H(+) [RHEA:34191]
  (2Z,4E)-2-hydroxy-6-oxonona-2,4-dienedioate + H2O = (2Z)-2-hydroxypenta-2,4-dienoate + succinate + H(+) [RHEA:34187]

Pathway: 3-phenylpropanoate degradation (aromatic compound metabolism) in Marinobacterium iners DSM 11526.
